AGORA2 Intestinimonas butyriciproducens ERR1022450: Propanoate metabolism
Organism: Intestinimonas butyriciproducens ERR1022450
4 reactions and 5 genes.
Reactions are grouped by the subsystem they have in other AGORA2 strains.

reaction | equation | compartment | EC | gene rule | PMID
Acetoacetyl Coenzyme A:Acetate Coa-Transferase | Acetoacetate + ATP + CoA => Acetoacetyl-CoA + AMP + Diphosphate | cytoplasm | 6.2.1.16 | unknown gene and ERR1022450.contigs.RAST.CDS.2913 | -
methylmalonyl-CoA epimerase | (R)-methylmalonyl-CoA(5-) <=> (S)-methylmalonyl-CoA(5-) | cytoplasm | 5.1.99.1 | ERR1022450.contigs.RAST.CDS.142 | -
Phosphate acetyltransferase | phosphate + Propanoyl-CoA => CoA + Propanoyl phosphate | cytoplasm | 2.3.1.8 | ERR1022450.contigs.RAST.CDS.272 or ERR1022450.contigs.RAST.CDS.2195 | -
Propionate kinase | ADP + Propanoyl phosphate <=> ATP + Propionate | cytoplasm | 2.7.2.1 | ERR1022450.contigs.RAST.CDS.3047 | -